# Monobactam biosynthesis - Flavobacterium davisii
KEGG pathway fdv00261
Organism: Flavobacterium davisii (Prokaryotes > Bacteria > Bacteroidota > Flavobacterium)
Derived from the reference map by orthology, which does not show that the pathway is active here.
Only part of this genome's gene assignments is listed here.
Class: Metabolism > Biosynthesis of other secondary metabolites

[Reactions]
  (2S,4S)-4-Hydroxy-2,3,4,5-tetrahydrodipicolinate => 2,3,4,5-Tetrahydrodipicolinate. 2,3,4,5-Tetrahydrodipicolinate + NAD+ + H2O <=> (2S,4S)-4-Hydroxy-2,3,4,5-tetrahydrodipicolinate + NADH + H+ (R04198, EC 1.17.1.8). Catalysed by 4-hydroxy-tetrahydrodipicolinate reductase: dapB (JJC05_13300).
  (2S,4S)-4-Hydroxy-2,3,4,5-tetrahydrodipicolinate => 2,3,4,5-Tetrahydrodipicolinate. 2,3,4,5-Tetrahydrodipicolinate + NADP+ + H2O <=> (2S,4S)-4-Hydroxy-2,3,4,5-tetrahydrodipicolinate + NADPH + H+ (R04199, EC 1.17.1.8). Catalysed by 4-hydroxy-tetrahydrodipicolinate reductase: dapB.
